Pathway: Glycine, serine and threonine metabolism - Paracoccus versutus
KEGG pathway pver00260
Organism: Paracoccus versutus (Prokaryotes > Bacteria > Alphaproteobacteria > Paracoccus)
Projected from a reference pathway through KEGG orthologs, so not all of it need apply to this organism.
Class: Metabolism > Amino acid metabolism

[Ectoine degradation, ectoine => aspartate (module M00919, complete in this genome)]
Step 1: Ectoine => N(alpha)-Acetyl-L-2,4-diaminobutyrate. Ectoine + H2O <=> N(alpha)-Acetyl-L-2,4-diaminobutyrate (R09800, EC 3.5.4.44). Catalysed by ectoine hydrolase: doeA (E3U25_19235).
Step 2: N(alpha)-Acetyl-L-2,4-diaminobutyrate => L-2,4-Diaminobutanoate. N(alpha)-Acetyl-L-2,4-diaminobutyrate + H2O <=> L-2,4-Diaminobutanoate + Acetate (R09801, EC 3.5.1.125). Catalysed by N2-acetyl-L-2,4-diaminobutanoate deacetylase: E3U25_10985, doeB (E3U25_19240).
Step 3: L-2,4-Diaminobutanoate => L-Aspartate 4-semialdehyde. L-Glutamate + L-Aspartate 4-semialdehyde <=> 2-Oxoglutarate + L-2,4-Diaminobutanoate (R06977, EC 2.6.1.76). Catalysed by L-2,4-diaminobutyrate transaminase: E3U25_19250.
Step 4: L-Aspartate 4-semialdehyde => L-Aspartate. L-Aspartate 4-semialdehyde + NAD+ + H2O <=> L-Aspartate + NADH + H+ (R09805, EC 1.2.1.-). Catalysed by aspartate-semialdehyde dehydrogenase: E3U25_19245.

[Serine biosynthesis, glycerate-3P => serine (module M00020, complete in this genome)]
Step 1: 3-Phospho-D-glycerate <=> 3-Phosphonooxypyruvate. 3-Phospho-D-glycerate + NAD+ <=> 3-Phosphonooxypyruvate + NADH + H+ (R01513, EC 1.1.1.95). Catalysed by D-3-phosphoglycerate dehydrogenase / 2-oxoglutarate reductase: E3U25_05615, E3U25_16310.
Step 2: 3-Phosphonooxypyruvate <=> O-Phospho-L-serine. O-Phospho-L-serine + 2-Oxoglutarate <=> 3-Phosphonooxypyruvate + L-Glutamate (R04173, EC 2.6.1.52). Catalysed by phosphoserine aminotransferase: E3U25_16315.
Step 3: O-Phospho-L-serine => L-Serine. O-Phospho-L-serine + H2O <=> L-Serine + Orthophosphate (R00582, EC 3.1.3.3). Catalysed by phosphoserine phosphatase: serB (E3U25_16320).

[Betaine biosynthesis, choline => betaine (module M00555, complete in this genome)]
Step 1: Choline => Betaine aldehyde. Choline + Acceptor <=> Betaine aldehyde + Reduced acceptor (R01025, EC 1.1.99.1). Catalysed by choline dehydrogenase: E3U25_02320, betA (E3U25_04405).
Step 2: Betaine aldehyde => Betaine. Betaine aldehyde + NAD+ + H2O <=> Betaine + NADH + 2 H+ (R02565, EC 1.2.1.8). Catalysed by betaine-aldehyde dehydrogenase: betB (E3U25_04400), E3U25_08810. Alternatively: Betaine aldehyde + NADP+ + H2O <=> Betaine + NADPH + 2 H+ (R02566, EC 1.2.1.8). Catalysed by betaine-aldehyde dehydrogenase: betB, E3U25_08810.

[Glycine cleavage system (module M00621, complete in this genome)]
Step 1: Glycine + Lipoylprotein <=> [Protein]-S8-aminomethyldihydrolipoyllysine + CO2 (R03425, EC 1.4.4.2). Catalysed by glycine cleavage system P protein (glycine dehydrogenase): E3U25_17695.
Step 2: [Protein]-S8-aminomethyldihydrolipoyllysine + Tetrahydrofolate <=> Dihydrolipoylprotein + 5,10-Methylenetetrahydrofolate + Ammonia (R04125, EC 2.1.2.10). Catalysed by glycine cleavage system T protein (aminomethyltransferase): gcvT (E3U25_17705), E3U25_19595.
Step 3: Dihydrolipoylprotein => Lipoylprotein. Dihydrolipoylprotein + NAD+ <=> Lipoylprotein + NADH + H+ (R03815, EC 1.8.1.4). Catalysed by dihydrolipoyl dehydrogenase: lpdA (E3U25_22125), lpdA (E3U25_22545).
Step 4: From the substrate of step 2: Glycine + Tetrahydrofolate => Ammonia + 5,10-Methylenetetrahydrofolate. Glycine + Tetrahydrofolate + NAD+ <=> 5,10-Methylenetetrahydrofolate + Ammonia + CO2 + NADH + H+ (R01221, EC 1.4.1.27). Catalysed by glycine cleavage system P protein (glycine dehydrogenase): E3U25_17695; dihydrolipoyl dehydrogenase: lpdA; glycine cleavage system T protein (aminomethyltransferase): gcvT, E3U25_19595; glycine cleavage system H protein: gcvH (E3U25_17700).

[Threonine biosynthesis, aspartate => homoserine => threonine (module M00018, partly present)]
Step 1: L-Aspartate => 4-Phospho-L-aspartate. ATP + L-Aspartate <=> ADP + 4-Phospho-L-aspartate (R00480, EC 2.7.2.4). Catalysed by aspartate kinase: E3U25_23455.
Step 2: 4-Phospho-L-aspartate => L-Aspartate 4-semialdehyde. L-Aspartate 4-semialdehyde + Orthophosphate + NADP+ <=> 4-Phospho-L-aspartate + NADPH + H+ (R02291, EC 1.2.1.11). Catalysed by aspartate-semialdehyde dehydrogenase: E3U25_20300.
Step 3: L-Aspartate 4-semialdehyde <=> L-Homoserine. L-Homoserine + NAD+ <=> L-Aspartate 4-semialdehyde + NADH + H+ (R01773, EC 1.1.1.3). Catalysed by homoserine dehydrogenase: E3U25_09220. Alternatively: L-Homoserine + NADP+ <=> L-Aspartate 4-semialdehyde + NADPH + H+ (R01775, EC 1.1.1.3). Catalysed by homoserine dehydrogenase: E3U25_09220.
Step 4: L-Homoserine => O-Phospho-L-homoserine. Reaction R01771. No gene is listed for this step.
Step 5: O-Phospho-L-homoserine => L-Threonine. O-Phospho-L-homoserine + H2O <=> L-Threonine + Orthophosphate (R01466, EC 4.2.3.1). Catalysed by threonine synthase: E3U25_04095.

[Betaine degradation, bacteria, betaine => pyruvate (module M00975, partly present)]
Step 1: Betaine => N,N-Dimethylglycine. Reaction R13016. No gene is listed for this step.
Step 2: N,N-Dimethylglycine => Sarcosine. Reaction R01564 or R01565 or R13028. No gene is listed for this step.
Step 3: Sarcosine => Glycine. Sarcosine + H2O + Oxygen <=> Glycine + Formaldehyde + Hydrogen peroxide (R00610, EC 1.5.3.1). Catalysed by sarcosine oxidase, subunit alpha: E3U25_10560, E3U25_21925; sarcosine oxidase, subunit beta: E3U25_10550, E3U25_21910; sarcosine oxidase, subunit delta: E3U25_10555, E3U25_21920; sarcosine oxidase, subunit gamma: E3U25_10565, E3U25_21930. Alternatively: Sarcosine + Tetrahydrofolate + Oxygen <=> Glycine + 5,10-Methylenetetrahydrofolate + Hydrogen peroxide (R12967, EC 1.5.3.24). Catalysed by sarcosine oxidase, subunit alpha: E3U25_10560, E3U25_21925; sarcosine oxidase, subunit beta: E3U25_10550, E3U25_21910; sarcosine oxidase, subunit delta: E3U25_10555, E3U25_21920; sarcosine oxidase, subunit gamma: E3U25_10565, E3U25_21930.
Step 4: Glycine <=> L-Serine. 5,10-Methylenetetrahydrofolate + Glycine + H2O <=> Tetrahydrofolate + L-Serine (R00945, EC 2.1.2.1). Catalysed by glycine hydroxymethyltransferase: E3U25_09470.
Step 5: L-Serine => Pyruvate. L-Serine <=> Pyruvate + Ammonia (R00220, EC 4.3.1.17, 4.3.1.19). Catalysed by L-serine dehydratase: E3U25_07240; threonine dehydratase: eutB (E3U25_19225), E3U25_21840.

[Further reactions]
5-Hydroxyectoine <=> (2S,3S)-2-Acetamido-3-hydroxy-4-aminobutyrate. 5-Hydroxyectoine + H2O <=> (2S,3S)-2-Acetamido-3-hydroxy-4-aminobutyrate (R13638, EC 3.5.4.44). Catalysed by ectoine hydrolase: doeA.
(2S,3S)-2-Acetamido-3-hydroxy-4-aminobutyrate => 4-Amino-L-allothreonine. (2S,3S)-2-Acetamido-3-hydroxy-4-aminobutyrate + H2O <=> 4-Amino-L-allothreonine + Acetate (R13639, EC 3.5.1.125). Catalysed by N2-acetyl-L-2,4-diaminobutanoate deacetylase: E3U25_10985, doeB.
L-Threonine <=> Glycine. L-Threonine <=> Glycine + Acetaldehyde (R00751, EC 4.1.2.48). Catalysed by threonine aldolase: E3U25_13480.
Glycine <=> Glyoxylate. Glycine + 2-Oxoglutarate <=> Glyoxylate + L-Glutamate (R00372, EC 2.6.1.44). Catalysed by alanine-glyoxylate transaminase / serine-glyoxylate transaminase / serine-pyruvate transaminase: E3U25_05160, E3U25_16735.
Creatine => Sarcosine. Creatine + H2O <=> Sarcosine + Urea (R01566, EC 3.5.3.3). Catalysed by creatinase: E3U25_02155, E3U25_12345.
Glycine => 5-Aminolevulinate. Succinyl-CoA + Glycine <=> 5-Aminolevulinate + CoA + CO2 (R00830, EC 2.3.1.37). Catalysed by 5-aminolevulinate synthase: hemA (E3U25_04850).
Glycine <=> L-Allothreonine. L-Allothreonine <=> Glycine + Acetaldehyde (R06171, EC 4.1.2.48). Catalysed by threonine aldolase: E3U25_13480.
L-Threonine => 2-Oxobutanoate. L-Threonine <=> 2-Oxobutanoate + Ammonia (R00996, EC 4.3.1.19). Catalysed by threonine dehydratase: eutB, E3U25_21840.
L-Serine <=> Hydroxypyruvate. L-Serine + Pyruvate <=> Hydroxypyruvate + L-Alanine (R00585, EC 2.6.1.51). Catalysed by alanine-glyoxylate transaminase / serine-glyoxylate transaminase / serine-pyruvate transaminase: E3U25_05160, E3U25_16735.
L-Serine <=> Glycine. L-Serine + Glyoxylate <=> Hydroxypyruvate + Glycine (R00588, EC 2.6.1.45). Catalysed by alanine-glyoxylate transaminase / serine-glyoxylate transaminase / serine-pyruvate transaminase: E3U25_05160, E3U25_16735.
L-Serine => L-Tryptophan. L-Serine + Indoleglycerol phosphate <=> L-Tryptophan + D-Glyceraldehyde 3-phosphate + H2O (R02722, EC 4.2.1.20). Catalysed by tryptophan synthase alpha chain: E3U25_18975; tryptophan synthase beta chain: trpB (E3U25_08940).
D-Glycerate <=> Hydroxypyruvate. D-Glycerate + NAD+ <=> Hydroxypyruvate + NADH + H+ (R01388, EC 1.1.1.81). Catalysed by glyoxylate/hydroxypyruvate reductase: E3U25_05285.
D-Glycerate <=> Hydroxypyruvate. D-Glycerate + NADP+ <=> Hydroxypyruvate + NADPH + H+ (R01392, EC 1.1.1.79, 1.1.1.81). Catalysed by glyoxylate/hydroxypyruvate reductase: E3U25_05285.
D-Glycerate => 2-Phospho-D-glycerate. D-Glycerate + ATP <=> 2-Phospho-D-glycerate + ADP (R08572, EC 2.7.1.165). Catalysed by glycerate 2-kinase: E3U25_13845.
2-Phospho-D-glycerate <=> 3-Phospho-D-glycerate (R01518, EC 5.4.2.12). Catalysed by 2,3-bisphosphoglycerate-independent phosphoglycerate mutase: E3U25_21585.

[Modules complete in this genome]
Serine biosynthesis, glycerate-3P => serine (M00020)
Betaine biosynthesis, choline => betaine (M00555)
Glycine cleavage system (M00621)
Ectoine degradation, ectoine => aspartate (M00919)
